ADP-L-glycero-beta-D-manno-heptose biosynthesis in Acidaminococcus intestini RyC-MR95

Class: Nucleotide-sugar biosynthesis. Proteins placed by automatic annotation (unreviewed entries).

Sub-pathway: ADP-L-glycero-beta-D-manno-heptose from D-glycero-beta-D-manno-heptose 7-phosphate
Step 3 of 4: D-glycero-beta-D-manno-heptose 1-phosphate adenylyltransferase (EC 2.7.7.70); D-glycero-beta-D-manno-heptose-7-phosphate kinase (EC 2.7.1.167). Genes: gmhC (Acin_0843, G4Q5G9)
  D-glycero-beta-D-manno-heptose 1-phosphate + ATP + H(+) = ADP-D-glycero-beta-D-manno-heptose + diphosphate [RHEA:27465]
  D-glycero-beta-D-manno-heptose 7-phosphate + ATP = D-glycero-beta-D-manno-heptose 1,7-bisphosphate + ADP + H(+) [RHEA:27473]
Step 4 of 4: ADP-glyceromanno-heptose 6-epimerase (EC 5.1.3.20). Genes: rfaD (Acin_0844, G4Q5H0)
  ADP-D-glycero-beta-D-manno-heptose = ADP-L-glycero-beta-D-manno-heptose [RHEA:17577]
